A KEGG organism pathway
Organism: Priestia filamentosa (Prokaryotes > Bacteria > Bacilli > Priestia)
Projected from a reference pathway through KEGG orthologs, so not all of it need apply to this organism.

[Interactions and regulation (reference wiring, genes placed by orthology)]
  Orthophosphate is linked to BEH_21130 [phoR] (relation type not given).
  BEH_21130 [phoR] activates BEH_21135 [phoB1] by phosphorylation.
  BEH_21135 [phoB1] induces expression of BEH_03250 [ALP]/BEH_15350 [ALP] and BEH_14900 [phoD].
  Nitrate/Nitrite is linked to BEH_10285 [narQ] (relation type not given).
  BEH_06360 [cssS] activates BEH_06355 [cssR] by phosphorylation.
  BEH_23095 [degS] activates BEH_23090 [degU] by phosphorylation.
  Bacitracin/Ramoplanin A2/Vancomycin is linked to BEH_22485 [liaS] (relation type not given).
  BEH_22485 [liaS] activates BEH_22480 [liaR] by phosphorylation.
  BEH_22480 [liaR] induces expression of BEH_22505 [liaI], BEH_22500 [liaH], BEH_22495 [liaG], BEH_22485 [liaS] and BEH_22480 [liaR].
  BEH_22570 [desK] activates BEH_22565 [desR] by phosphorylation.
  BEH_22565 [desR] induces expression of BEH_22575 [FAD6].
  Oxygen is linked to BEH_19040 [resE] (relation type not given).
  BEH_19040 [resE] activates BEH_15230 [resD]/BEH_19045 [resD] by phosphorylation.
  BEH_15230 [resD]/BEH_19045 [resD] induces expression of BEH_05335 [COX15].
  BEH_23990 [vicK] activates BEH_23995 [vicR] by phosphorylation.
  BEH_23995 [vicR] induces expression of BEH_00970 [sacB].
  BEH_13845 [ydfH] activates BEH_13840 [ydfI] by phosphorylation.
  BEH_13840 [ydfI] induces expression of BEH_13835 [ydfJ].
  BEH_06195 [yxdK] activates BEH_06200 [yxdJ] by phosphorylation.
  BEH_06200 [yxdJ] induces expression of BEH_06190 [yxdL] and BEH_06180 [yxdM]/BEH_06185 [yxdM].
  BEH_14145 [ciaR] induces expression of BEH_14145 [ciaR].
  The complex of BEH_18095 [cheA] + BEH_19830 [mcp] + BEH_18090 [cheW] activates BEH_18140 [cheY] by phosphorylation.
  BEH_18860 [cheR] activates BEH_19830 [mcp] by methylation.
  BEH_02620 [arlS] activates BEH_02615 [arlR] by phosphorylation.
  BEH_10555 [nisK] activates BEH_10550 [nisR] by phosphorylation.
  BEH_10550 [nisR] induces expression of BEH_02120 [nisP], BEH_10555 [nisK] and BEH_10550 [nisR].
  BEH_06785 [kinC] activates BEH_19490 [spo0A] and BEH_23540 [spo0F] by phosphorylation.
  BEH_23540 [spo0F] activates BEH_20550 [spo0B] by phosphorylation.
  BEH_20550 [spo0B] activates BEH_19490 [spo0A] by phosphorylation.
  BEH_04850 [kinD] activates BEH_23540 [spo0F] and BEH_19490 [spo0A] by phosphorylation.
  BEH_04790 [kinE] activates BEH_23540 [spo0F] and BEH_19490 [spo0A] by phosphorylation.
  Magnesium cation/Citrate is linked to BEH_22895 [citS] (relation type not given).
  BEH_22895 [citS] activates BEH_22890 [citT] by phosphorylation.
  Succinate/Fumarate is linked to BEH_17655 [dctS] (relation type not given).
  BEH_17655 [dctS] activates BEH_17660 [dctR] by phosphorylation.
  BEH_17660 [dctR] induces expression of BEH_02035 [dctA]/BEH_17665 [dctA].
  BEH_17650 [dctP] activates BEH_17655 [dctS].
  (S)-Malate is linked to BEH_22515 [yufL] (relation type not given).
  BEH_22515 [yufL] activates BEH_22510 [malR].
  BEH_22510 [malR] induces expression of BEH_16310 [ME2]/BEH_21190 [ME2]/BEH_22630 [ME2] and BEH_02560 [maeN].
  BEH_04485 [lytS] activates BEH_04490 [lytT] by phosphorylation.
  BEH_02140 [agrC] activates BEH_02145 [agrA] by phosphorylation.
  Pyruvate activates BEH_23950 [pyrS].
  BEH_23950 [pyrS] activates BEH_23955 [pyrR] by phosphorylation.
  BEH_23955 [pyrR] induces expression of BEH_12045 [oxlT]/BEH_23960 [oxlT].
  BEH_00985 [yesM] activates BEH_00980 [yesN]/BEH_08780 [yesN] by phosphorylation.
  BEH_23065 [flgM] inhibits BEH_18080 [fliA].

[Genes]
  BEH_21130: PAS domain-containing sensor histidine kinase [K07636; EC 2.7.13.3]
  BEH_21135: DNA-binding response regulator [K07658]
  BEH_03250: alkaline phosphatase [K01077; EC 3.1.3.1]
  BEH_15350: alkaline phosphatase [K01077; EC 3.1.3.1]
  BEH_14900: alkaline phosphatase [K01113; EC 3.1.3.1]
  BEH_19865: phosphate-binding protein [K02040]
  BEH_06360: hypothetical protein [K07650; EC 2.7.13.3]
  BEH_06355: DNA-binding response regulator [K07770]
  BEH_17460: flagellin [K02406]
  BEH_18080: RNA polymerase subunit sigma [K02405]
  BEH_02555: flagellar motor protein MotA [K02556]
  BEH_21370: flagellar motor protein MotP [K02556]
  BEH_26240: transporter [K07793]
  BEH_26610: tripartite tricarboxylate transporter TctB family protein [K07794]
  BEH_19040: PAS domain-containing sensor histidine kinase [K07651; EC 2.7.13.3]
  BEH_15230: DNA-binding response regulator [K07775]
  BEH_19045: DNA-binding response regulator [K07775]
  BEH_05335: heme A synthase [K02259; EC 1.17.99.9]
  BEH_23990: PAS domain-containing sensor histidine kinase [K07652; EC 2.7.13.3]
  BEH_23995: DNA-binding response regulator [K07668]
  BEH_00970: levansucrase [K00692; EC 2.4.1.10]
  BEH_00005: chromosomal replication initiation protein DnaA [K02313]
  BEH_09845: bacitracin ABC transporter ATP-binding protein [K11631]
  BEH_09850: ABC transporter permease [K11632]
  BEH_06195: hypothetical protein [K11633; EC 2.7.13.3]
  BEH_06200: DNA-binding response regulator [K11634]
  BEH_06190: bacitracin ABC transporter ATP-binding protein [K11635]
  BEH_06180: hypothetical protein [K11636]
  BEH_06185: hypothetical protein [K11636]
  BEH_14145: DNA-binding response regulator [K14983]
  BEH_19370: D-alanyl-D-alanine carboxypeptidase [K07260; EC 3.4.17.14]
  BEH_02620: two-component sensor histidine kinase [K18940; EC 2.7.13.3]
  BEH_02615: DNA-binding response regulator [K18941]
  BEH_10555: two-component sensor histidine kinase [K20487; EC 2.7.13.3]
  BEH_10550: DNA-binding response regulator [K20488]
  BEH_02120: hypothetical protein [K20486; EC 3.4.21.-]
  BEH_22170: kinase [K06347]
  BEH_06785: hypothetical protein [K07698; EC 2.7.13.3]
  BEH_04850: hypothetical protein [K13532; EC 2.7.13.3]
  BEH_04790: PAS domain-containing sensor histidine kinase [K13533; EC 2.7.13.3]
  BEH_23540: two-component system response regulator [K02490]
  BEH_20550: hypothetical protein [K06375; EC 2.7.-.-]
  BEH_19490: sporulation transcription factor Spo0A [K07699]
  BEH_22895: ATPase [K11637; EC 2.7.13.3]
  BEH_22890: transcriptional regulator [K11638]
  BEH_17655: histidine kinase [K11691; EC 2.7.13.3]
  BEH_17660: two-component system response regulator [K11692]
  BEH_22515: two-component system sensor histidine kinase DcuS [K11614; EC 2.7.13.3]
  BEH_22510: transcriptional regulator [K11615]
  BEH_16310: NAD-dependent malic enzyme [K00027; EC 1.1.1.38]
  BEH_21190: malate dehydrogenase [K00027; EC 1.1.1.38]
  BEH_22630: NAD-dependent malic enzyme 1 [K00027; EC 1.1.1.38]
  BEH_02560: malate permease [K11616]
  BEH_04485: histidine kinase [K07704; EC 2.7.13.3]
  BEH_04490: DNA-binding response regulator [K07705]
  BEH_02135: hypothetical protein [K07813]
  BEH_02140: hypothetical protein [K07706; EC 2.7.13.3]
  BEH_02145: DNA-binding response regulator [K07707]
  BEH_23950: hypothetical protein [K27884; EC 2.7.13.3]
  BEH_23955: DNA-binding response regulator [K27885]
  BEH_12045: hypothetical protein [K08177]
  BEH_23960: hypothetical protein [K08177]
  BEH_10285: two-component sensor histidine kinase [K07674; EC 2.7.13.3]
  BEH_23040: carbon storage regulator [K03563]
  BEH_23095: histidine kinase [K07777; EC 2.7.13.3]
  BEH_23090: DNA-binding response regulator [K07692]
  BEH_22570: histidine kinase [K07778; EC 2.7.13.3]
  BEH_22565: DNA-binding response regulator [K07693]
  BEH_22575: fatty acid desaturase [K10255; EC 1.14.19.23, 1.14.19.45]
  BEH_22485: histidine kinase [K11617; EC 2.7.13.3]
  BEH_22480: DNA-binding response regulator [K11618]
  BEH_22505: hypothetical protein [K11619]
  BEH_22500: protein LiaH [K11620]
  BEH_22495: hypothetical protein [K11621]
  BEH_22490: hypothetical protein [K11622]
  BEH_13845: hypothetical protein [K11623; EC 2.7.13.3]
  BEH_13840: DNA-binding response regulator [K11624]
  BEH_13835: hypothetical protein [K11625]
  BEH_06850: type I glutamate--ammonia ligase [K01915; EC 6.3.1.2]
  BEH_17610: type I glutamate--ammonia ligase [K01915; EC 6.3.1.2]
  BEH_06210: acyl CoA:acetate/3-ketoacid CoA transferase subunit alpha [K01034; EC 2.8.3.8, 2.8.3.9]
  BEH_06215: acyl CoA:acetate/3-ketoacid CoA transferase subunit beta [K01035; EC 2.8.3.8, 2.8.3.9]
  BEH_04970: short-chain fatty acid transporter [K02106]
  BEH_06750: acetyl-CoA acetyltransferase [K00626; EC 2.3.1.9]
  BEH_17045: acetyl-CoA acetyltransferase [K00626; EC 2.3.1.9]
  BEH_19265: acetyl-CoA acetyltransferase [K00626; EC 2.3.1.9]
  BEH_23580: acetyl-CoA acetyltransferase [K00626; EC 2.3.1.9]
  BEH_02035: C4-dicarboxylate transporter DctA [K11103]
  BEH_17665: glutamate/aspartate:proton symporter GltP [K11103]
  BEH_22730: RNA polymerase sigma-54 factor [K03092]
  BEH_18860: chemotaxis protein CheR [K00575; EC 2.1.1.80]
  BEH_19830: hypothetical protein [K03406]
  BEH_18090: hypothetical protein [K03408]
  BEH_18095: hypothetical protein [K03407; EC 2.7.13.3]
  BEH_18140: two-component system response regulator [K03413]
  BEH_17650: C4-dicarboxylate ABC transporter [K11688]
  BEH_24195: hypothetical protein [K01425; EC 3.5.1.2]
  BEH_22055: sodium:alanine symporter [K11626]
  BEH_00985: histidine kinase [K07718; EC 2.7.13.3]
  BEH_00980: DNA-binding response regulator [K07720]
  BEH_08780: AraC family transcriptional regulator [K07720]
  BEH_19705: cytochrome D ubiquinol oxidase subunit I [K00425; EC 7.1.1.7]
  BEH_21800: cytochrome D ubiquinol oxidase subunit I [K00425; EC 7.1.1.7]
  BEH_19700: cytochrome d ubiquinol oxidase subunit II [K00426; EC 7.1.1.7]
  BEH_21805: hypothetical protein [K00426; EC 7.1.1.7]
  BEH_02680: protein tyrosine phosphatase [K25307; EC 3.1.3.48]
  BEH_23430: UDP-N-acetylglucosamine 2-epimerase [K01791; EC 5.1.3.14]
  BEH_23280: UDP-N-acetyl-D-mannosamine dehydrogenase [K02472; EC 1.1.1.336]
  BEH_10445: carbohydrate esterase [K01051; EC 3.1.1.11]
  BEH_23065: flagellar biosynthesis anti-sigma factor FlgM [K02398]
  BEH_04860: hypothetical protein
  BEH_06170: hypothetical protein

Name of this pathway: Two-component system - Priestia filamentosa
KEGG pathway beo02020
Class: Environmental Information Processing > Signal transduction
